L-glutamate biosynthesis via GLT pathway in Phycomyces blakesleeanus NRRL 1555(-)

Class: Amino-acid biosynthesis. Proteins placed by automatic annotation (unreviewed entries).

Sub-pathway: L-glutamate from 2-oxoglutarate and L-glutamine (NADP(+) route)
Step 1 of 1: glutamate synthase (NADPH) (EC 1.4.1.13); glutamate synthase (NADH) (EC 1.4.1.14). Genes: PHYBLDRAFT_78911 (A0A162XIA8)
  2 L-glutamate + NADP(+) = L-glutamine + 2-oxoglutarate + NADPH + H(+) [RHEA:15501]
  2 L-glutamate + NAD(+) = L-glutamine + 2-oxoglutarate + NADH + H(+) [RHEA:13753]
